One subsystem of Gut microbiome atlas model msp_1123, a genome-scale metabolic model of unclassified Lachnospiraceae (metagenomic species pangenome msp_1123): 9 reactions.
The model file names no subsystems; reactions are grouped by the subsystem or pathway that their identifiers have in BiGG, VMH, KEGG or MetaCyc, so a group may be only a fragment of its pathway.

- CoA + Propionyladenylate => AMP + Propionyl-CoA in the cytosol. Propinol adenylate:CoA ligase (AMP-forming) (EC 6.2.1.1, 6.2.1.17), no gene assigned.
- Phosphate + H+ + Propionyl-CoA <=> CoA + Propionyl phosphate in the cytosol. acetyl-CoA:phosphate acetyltransferase (EC 2.3.1.8), no gene assigned.
- ADP + Propionyl phosphate => ATP + H+ + Propionate in the cytosol. ATP:acetate phosphotransferase (EC 2.7.2.1, 2.7.2.15), no gene assigned.
- Propionate + Lactoyl-CoA <=> Propionyl-CoA + L-Lactate in the cytosol. Acetyl-CoA:propanoate CoA-transferase (EC 2.8.3.1), no gene assigned.
- H2O + 1-Aminocyclopropane-1-carboxylate => NH3 + 2-Oxobutyrate in the cytosol. 1-Aminocyclopropane-1-carboxylate endolyase (deaminating) (EC 3.5.99.7), no gene assigned.
- NADH + H+ + 2-Oxobutyrate => NAD + 2-Hydroxybutyrate in the cytosol. 2-Hydroxybutyrate:NAD+ oxidoreductase (EC 1.1.1.27), no gene assigned.
- CoA + 2-Oxobutyrate => Formate + Propionyl-CoA in the cytosol. Acetyl-CoA:formate C-acetyltransferase (EC 2.3.1.54), no gene assigned.
- Glycerone-phosphate => Phosphate + H+ + 2-Oxopropanal in the cytosol. Glycerone-phosphate phospho-lyase (EC 4.2.3.3), no gene assigned.
- PPi + Propionyladenylate => ATP + H+ + Propionate in the cytosol. Propanoate:CoA ligase (AMP-forming) (EC 6.2.1.1, 6.2.1.17), no gene assigned.

Subsystem: Propanoate metabolism